EMBL GEMs Paracoccus halophilus JCM 14014: Polyprenyl Metabolism
Organism: Paracoccus halophilus JCM 14014
3 reactions and 2 genes.
The model file names no subsystems; reactions are grouped by the subsystem or pathway that their identifiers have in BiGG, VMH, KEGG or MetaCyc, so a group may be only a fragment of its pathway.

1. Decaprenyl synthase, EC 2.5.1.91
   Farnesyl diphosphate + 7 Isopentenyl diphosphate → 7 Diphosphate + All trans Decaprenyl diphosphate  (cytosol)
   Genes: WP_036738743.1

2. Undecaprenyl-diphosphate synthase
   Isopentenyl diphosphate + All trans Decaprenyl diphosphate → Diphosphate + Undecaprenyl diphosphate  (cytosol)
   Genes: WP_036738743.1

3. 2C-methyl-D-erythritol 2,4 cyclodiphosphate dehydratase
   2-C-methyl-D-erythritol 2,4-cyclodiphosphate + H+ → 1-hydroxy-2-methyl-2-(E)-butenyl 4-diphosphate + H2O  (cytosol)
   Genes: WP_036740191.1